Pathway: Acarbose and validamycin biosynthesis - Limnobaculum parvum
KEGG pathway lpv00525
Organism: Limnobaculum parvum (Prokaryotes > Bacteria > Enterobacteria > Limnobaculum)
The steps and any description are KEGG's general ones. This genome's genes are matched to them by orthology.
Class: Metabolism > Biosynthesis of other secondary metabolites

Reactions:
- D-Glucose 1-phosphate => dTDP-glucose. dTTP + D-Glucose 1-phosphate <=> Diphosphate + dTDP-glucose (R02328, EC 2.7.7.24). Catalysed by glucose-1-phosphate thymidylyltransferase: rfbA (HYN51_09725).
- dTDP-glucose => dTDP-4-oxo-6-deoxy-D-glucose. dTDP-glucose <=> dTDP-4-oxo-6-deoxy-D-glucose + H2O (R06513, EC 4.2.1.46). Catalysed by dTDP-glucose 4,6-dehydratase: HYN51_09730.
